Pathway: Endocrine and other factor-regulated calcium reabsorption - Equus caballus (horse)
KEGG pathway ecb04961
Organism: Equus caballus (horse) (Eukaryotes > Animals > Mammals > Perissodactyla)
Projected from a reference pathway through KEGG orthologs, so not all of it need apply to this organism.
Class: Organismal Systems > Excretory system

Calcium (Ca2+) is essential for numerous physiological functions including intracellular signalling processes, neuronal excitability, muscle contraction and bone formation. Therefore, its homeostasis is finely maintained through the coordination of intestinal absorption, renal reabsorption, and bone resorption. In kidney, the late part of the distal convoluted tubule (DCT) and the connecting tubule (CNT) are the site of active Ca2+ transport and precisely regulate Ca2+ reabsorption. Following Ca2+ entry through TRPV5, Ca2+ bound to calbindin-D28K diffuses to the basolateral side, where it is extruded into the blood compartment through NCX1 and to a lesser extent PMCA1b. In the urinary compartment, both klotho and tissue kallikrein (TK) increase the apical abundance of TRPV5. In the blood compartment, PTH, 1,25(OH)2D3 and estrogen increase the transcription and protein expression of the luminal Ca2+ channels, calbindins, and the extrusion systems.

Interactions and regulation (reference wiring, genes placed by orthology)
- Key: -> activation, -| inhibition, => induced expression, =| repressed expression, --- binding, -+- dissociation, ..> indirect effect, -/- lost interaction, ... state change.
- PTH -> PTH1R
- PTH1R -> GNAS/100050675 [GNAS]
- GNAS/100050675 [GNAS] -> ADCY6/ADCY9
- ADCY6/ADCY9 -> 3',5'-Cyclic AMP
- 3',5'-Cyclic AMP -> PRKACB/PRKACA
- PRKACB/PRKACA -> TRPV5 (phosphorylation)
- Calcitriol --- VDR
- VDR => TRPV5; CALB1; SLC8A1/SLC8A3/SLC8A2
- Estradiol-17beta --- ESR1
- ESR1 => TRPV5; CALB1; ATP2B2 group (ATP2B2, ATP2B4, ATP2B1, ATP2B3); SLC8A1/SLC8A3/SLC8A2
- RAB11A --- TRPV5
- TRPV5 --- RAB11A
- KL -> ATP1A1 group (ATP1A1, ATP1A2, ATP1A4, ATP1A3, ATP1B1, ATP1B4, ATP1B3, ATP1B2, FXYD2)
- ATP1A1 group -> SLC8A1/SLC8A3/SLC8A2 (indirect effect)
- KLK1E2 group (KLK1E2, KLK1, 102147584 [KLK1_2], 111775413 [KLK1_2]) -> BDKRB2
- BDKRB2 -> GNAQ
- GNAQ -> PLCB4 group (PLCB4, PLCB1, PLCB3, PLCB2)
- PLCB4 group -> Diacylglycerol
- Diacylglycerol -> PRKCA/PRKCB/PRKCG
- PRKCA/PRKCB/PRKCG -> TRPV5 (phosphorylation)
- KL -> TRPV5
- Calcium cation --- CALB1
- Calcium cation -+- CALB1

Genes
- KLK1E2 (100034023): kallikrein-1E2 precursor [K01325; EC 3.4.21.35]
- KLK1 (100147008): kallikrein-1 precursor [K01325; EC 3.4.21.35]
- 102147584: kallikrein-1-like [K01325; EC 3.4.21.35]
- 111775413: kallikrein-1-like [K01325; EC 3.4.21.35]
- DNM3 (100060156): dynamin-3 isoform X1 [K01528; EC 3.6.5.5]
- DNM1 (100070282): dynamin-1 isoform X1 [K01528; EC 3.6.5.5]
- FXYD2 (100629801): sodium/potassium-transporting ATPase subunit gamma isoform X1 [K01538]
- ATP1A1 (100034139): sodium/potassium-transporting ATPase subunit alpha-1 precursor [K01539; EC 7.2.2.13]
- ATP1A2 (100058251): sodium/potassium-transporting ATPase subunit alpha-2 [K01539; EC 7.2.2.13]
- ATP1A4 (100058301): sodium/potassium-transporting ATPase subunit alpha-4 isoform X1 [K01539; EC 7.2.2.13]
- ATP1A3 (100069796): sodium/potassium-transporting ATPase subunit alpha-3 isoform X1 [K01539; EC 7.2.2.13]
- ATP1B1 (100033968): sodium/potassium-transporting ATPase subunit beta-1 [K01540]
- ATP1B4 (100055231): protein ATP1B4 isoform X1 [K01540]
- ATP1B3 (100062895): sodium/potassium-transporting ATPase subunit beta-3 [K01540]
- ATP1B2 (100073014): sodium/potassium-transporting ATPase subunit beta-2 isoform X1 [K01540]
- PRKCA (100063318): protein kinase C alpha type isoform X1 [K02677; EC 2.7.11.13]
- BDKRB2 (100054796): B2 bradykinin receptor [K03916]
- PRKACB (100052828): cAMP-dependent protein kinase catalytic subunit beta isoform X1 [K04345; EC 2.7.11.11]
- PRKACA (100064302): cAMP-dependent protein kinase catalytic subunit alpha isoform X3 [K04345; EC 2.7.11.11]
- PTH1R (100054278): parathyroid hormone/parathyroid hormone-related peptide receptor isoform X1 [K04585]
- 100050675: neuroendocrine secretory protein 55 [K04632]
- GNAS (100056464): guanine nucleotide-binding protein G(s) subunit alpha isoform X1 [K04632]
- GNAQ (100063136): guanine nucleotide-binding protein G(q) subunit alpha isoform X1 [K04634]
- CLTA (100055375): clathrin light chain A isoform X1 [K04644]
- CLTB (100068882): clathrin light chain B isoform X3 [K04645]
- SLC25A1 (100053137): clathrin heavy chain 2 isoform X1 [K04646]
- CLTC (100057364): clathrin heavy chain 1 isoform X2 [K04646]
- TRPV5 (100034071): transient receptor potential cation channel subfamily V member 5 [K04974]
- PTH (100034104): parathyroid hormone precursor [K05261]
- SLC8A1 (100034157): sodium/calcium exchanger 1 precursor [K05849]
- SLC8A3 (100053312): sodium/calcium exchanger 3 isoform X1 [K05849]
- SLC8A2 (100146819): sodium/calcium exchanger 2 isoform X1 [K05849]
- ATP2B2 (100034081): plasma membrane calcium-transporting ATPase 2 [K05850; EC 7.2.2.10]
- ATP2B4 (100049920): plasma membrane calcium-transporting ATPase 4 isoform X1 [K05850; EC 7.2.2.10]
- ATP2B1 (100051636): plasma membrane calcium-transporting ATPase 1 isoform X1 [K05850; EC 7.2.2.10]
- ATP2B3 (100057711): plasma membrane calcium-transporting ATPase 3 isoform X3 [K05850; EC 7.2.2.10]
- PLCB4 (100051485): 1-phosphatidylinositol 4,5-bisphosphate phosphodiesterase beta-4 isoform X1 [K05858; EC 3.1.4.11]
- PLCB1 (100051558): 1-phosphatidylinositol 4,5-bisphosphate phosphodiesterase beta-1 isoform X1 [K05858; EC 3.1.4.11]
- PLCB3 (100055407): 1-phosphatidylinositol 4,5-bisphosphate phosphodiesterase beta-3 [K05858; EC 3.1.4.11]
- PLCB2 (100057315): 1-phosphatidylinositol 4,5-bisphosphate phosphodiesterase beta-2 isoform X1 [K05858; EC 3.1.4.11]
- RAB11A (100066116): ras-related protein Rab-11A [K07904]
- ADCY6 (100051295): adenylate cyclase type 6 isoform X2 [K08046; EC 4.6.1.1]
- ADCY9 (100066046): adenylate cyclase type 9 [K08049; EC 4.6.1.1]
- VDR (100034072): vitamin D3 receptor [K08539]
- ESR1 (791249): estrogen receptor [K08550]
- AP2A1 (100056103): AP-2 complex subunit alpha-1 isoform X1 [K11824]
- AP2A2 (100056318): AP-2 complex subunit alpha-2 isoform X1 [K11824]
- AP2B1 (100058050): AP-2 complex subunit beta isoform X1 [K11825]
- AP2M1 (100058961): AP-2 complex subunit mu isoform X1 [K11826]
- AP2S1 (100071193): AP-2 complex subunit sigma [K11827]
- KL (100064836): klotho [K14756; EC 3.2.1.31]
- CALB1 (100034057): calbindin [K14757]
- PRKCB (100069215): protein kinase C beta type isoform X1 [K19662; EC 2.7.11.13]
- PRKCG (100062549): protein kinase C gamma type [K19663; EC 2.7.11.13]
- DNM2 (100057627): dynamin-2 isoform X1 [K23484; EC 3.6.5.5]
